Membrane Lipid Metabolism in Sedimenticola thiotaurini SIP G1
Subsystem of EMBL GEMs Sedimenticola thiotaurini SIP G1, a genome-scale metabolic model of Sedimenticola thiotaurini SIP G1. It holds 56 reactions and 29 genes.
The model file names no subsystems; reactions are grouped by the subsystem or pathway that their identifiers have in BiGG, VMH, KEGG or MetaCyc, so a group may be only a fragment of its pathway.

reaction | equation | compartment | EC | gene rule | PMID
ACOAD1f: Acyl-CoA dehydrogenase (butanoyl-CoA) | Butanoyl-CoA + FAD <=> Crotonoyl-CoA + FADH2 | cytosol | 1.3.99.3 | WP_046858347.1 or WP_046858387.1 or WP_063370437.1 | -
ECOAH1: 3-hydroxyacyl-CoA dehydratase (3-hydroxybutanoyl-CoA) | (S)-3-Hydroxybutanoyl-CoA <=> Crotonoyl-CoA + H2O | cytosol | 4.2.1.55 | WP_046858265.1 or WP_046858276.1 or WP_046858957.1 or WP_046858959.1 or WP_046860954.1 | -
ACOAD2f: Acyl-CoA dehydrogenase (hexanoyl-CoA) | FAD + Hexanoyl-CoA (n-C6:0CoA) <=> FADH2 + Trans-Hex-2-enoyl-CoA | cytosol | 1.3.99.3 | WP_046858347.1 or WP_046858387.1 or WP_063370437.1 | -
ECOAH2: 3-hydroxyacyl-CoA dehydratase (3-hydroxyhexanoyl-CoA) | (S)-3-Hydroxyhexanoyl-CoA <=> H2O + Trans-Hex-2-enoyl-CoA | cytosol | 4.2.1.74 | WP_046858265.1 or WP_046858276.1 or WP_046858957.1 or WP_046858959.1 or WP_046860954.1 | -
ACOAD3f: Acyl-CoA dehydrogenase (octanoyl-CoA) | FAD + Octanoyl-CoA (n-C8:0CoA) <=> FADH2 + Trans-Oct-2-enoyl-CoA | cytosol | 1.3.99.3 | WP_046858387.1 or WP_063370437.1 | -
ECOAH3: 3-hydroxyacyl-CoA dehydratase (3-hydroxyoctanoyl-CoA) | (S)-3-Hydroxyoctanoyl-CoA <=> H2O + Trans-Oct-2-enoyl-CoA | cytosol | 4.2.1.74 | WP_046858265.1 or WP_046858276.1 or WP_046858957.1 or WP_046858959.1 or WP_046860954.1 | -
ACOAD5f: Acyl-CoA dehydrogenase (dodecanoyl-CoA) | Dodecanoyl-CoA (n-C12:0CoA) + FAD => Trans-Dodec-2-enoyl-CoA + FADH2 | cytosol | 1.3.99.3 | WP_046858387.1 or WP_063370437.1 | -
ECOAH5: 3-hydroxyacyl-CoA dehydratase (3-hydroxydodecanoyl-CoA) | (S)-3-Hydroxydodecanoyl-CoA <=> Trans-Dodec-2-enoyl-CoA + H2O | cytosol | 4.2.1.74 | WP_046858265.1 or WP_046858276.1 or WP_046858957.1 or WP_046858959.1 or WP_046860954.1 | -
ACOAD6f: Acyl-CoA dehydrogenase (tetradecanoyl-CoA) | FAD + Tetradecanoyl-CoA (n-C14:0CoA) <=> FADH2 + Trans-Tetradec-2-enoyl-CoA | cytosol | 1.3.99.3 | WP_046858387.1 or WP_063370437.1 | -
CTECOAI6: 3-cis-2-trans-enoyl-CoA isomerase | Tetradecenoyl-CoA (n-C14:1CoA) <=> Trans-Tetradec-2-enoyl-CoA | cytosol | 5.3.3.8 | WP_046858124.1 or WP_046858265.1 or WP_046858276.1 or WP_046858957.1 or WP_046858959.1 or WP_046860954.1 | -
ECOAH6: 3-hydroxyacyl-CoA dehydratase (3-hydroxytetradecanoyl-CoA) | (S)-3-Hydroxytetradecanoyl-CoA <=> H2O + Trans-Tetradec-2-enoyl-CoA | cytosol | 4.2.1.74 | WP_046858265.1 or WP_046858276.1 or WP_046858957.1 or WP_046858959.1 or WP_046860954.1 | -
ACOAD8f: Acyl-CoA dehydrogenase (octadecanoyl-CoA) | FAD + Stearoyl-CoA (n-C18:0CoA) <=> FADH2 + Trans-Octadec-2-enoyl-CoA | cytosol | - | WP_046858387.1 or WP_063370437.1 | -
CTECOAI8: 3-cis-2-trans-enoyl-CoA isomerase | Octadecenoyl-CoA (n-C18:1CoA) <=> Trans-Octadec-2-enoyl-CoA | cytosol | 5.3.3.8 | WP_046858124.1 or WP_046858265.1 or WP_046858276.1 or WP_046858957.1 or WP_046858959.1 or WP_046860954.1 | -
ECOAH8: 3-hydroxyacyl-CoA dehydratase (3-hydroxyoctadecanoyl-CoA) | (S)-3-Hydroxyoctadecanoyl-CoA <=> H2O + Trans-Octadec-2-enoyl-CoA | cytosol | 4.2.1.134 | WP_046858265.1 or WP_046858276.1 or WP_046858957.1 or WP_046858959.1 or WP_046860954.1 | -
CTECOAI7: 3-cis-2-trans-enoyl-CoA isomerase | Hexadecenoyl-CoA (n-C16:1CoA) <=> Trans-Hexadec-2-enoyl-CoA | cytosol | 5.3.3.8 | WP_046858124.1 or WP_046858265.1 or WP_046858276.1 or WP_046858957.1 or WP_046858959.1 or WP_046860954.1 | -
ACOAD7f: Acyl-CoA dehydrogenase (hexadecanoyl-CoA) | FAD + Palmitoyl-CoA (n-C16:0CoA) <=> FADH2 + Trans-Hexadec-2-enoyl-CoA | cytosol | 1.3.99.3 | WP_046858387.1 or WP_063370437.1 | -
ECOAH7: 3-hydroxyacyl-CoA dehydratase (3-hydroxyhexadecanoyl-CoA) | (S)-3-Hydroxyhexadecanoyl-CoA <=> H2O + Trans-Hexadec-2-enoyl-CoA | cytosol | 4.2.1.74 | WP_046858265.1 or WP_046858276.1 or WP_046858957.1 or WP_046858959.1 or WP_046860954.1 | -
ACACT1r: Acetyl-CoA C-acetyltransferase | 2 Acetyl-CoA <=> Acetoacetyl-CoA + CoA | cytosol | 2.3.1.9 | WP_046858272.1 or WP_046859008.1 or WP_046859625.1 or WP_046861196.1 or WP_052760961.1 | -
HACD1: 3-hydroxyacyl-CoA dehydrogenase (acetoacetyl-CoA) | Acetoacetyl-CoA + H+ + NADH <=> (S)-3-Hydroxybutanoyl-CoA + NAD+ | cytosol | 1.1.1.35 | WP_046858265.1 or WP_046858342.1 | -
HACD1i: 3-hydroxyacyl-CoA dehydrogenase (acetoacetyl-CoA) | (S)-3-Hydroxybutanoyl-CoA + NAD+ => Acetoacetyl-CoA + H+ + NADH | cytosol | 1.1.1.35 | WP_046858124.1 or WP_046858265.1 | -
KAT1: 3-ketoacyl-CoA thiolase | Acetoacetyl-CoA + CoA => 2 Acetyl-CoA | cytosol | 2.3.1.9 | WP_046858272.1 or WP_046858346.1 | -
ACACT2r: Acetyl-CoA C-acyltransferase (butanoyl-CoA) (r) | Acetyl-CoA + Butanoyl-CoA <=> 3-Oxohexanoyl-CoA + CoA | cytosol | 2.3.1.9 | WP_046858272.1 or WP_046859008.1 | -
HACD2: 3-hydroxyacyl-CoA dehydrogenase (3-oxohexanoyl-CoA) | 3-Oxohexanoyl-CoA + H+ + NADH <=> (S)-3-Hydroxyhexanoyl-CoA + NAD+ | cytosol | 1.1.1.35 | WP_046858265.1 or WP_046858273.1 or WP_046858342.1 | -
HACD2i: 3-hydroxyacyl-CoA dehydrogenase (3-oxohexanoyl-CoA) | (S)-3-Hydroxyhexanoyl-CoA + NAD+ => 3-Oxohexanoyl-CoA + H+ + NADH | cytosol | 1.1.1.35 | WP_046858124.1 or WP_046858265.1 | -
ACACT3r: Acetyl-CoA C-acyltransferase (hexanoyl-CoA) (r) | Acetyl-CoA + Hexanoyl-CoA (n-C6:0CoA) <=> 3-Oxooctanoyl-CoA + CoA | cytosol | 2.3.1.9 | WP_046858272.1 or WP_046859008.1 | -
HACD3: 3-hydroxyacyl-CoA dehydrogenase (3-oxooctanoyl-CoA) | 3-Oxooctanoyl-CoA + H+ + NADH <=> (S)-3-Hydroxyoctanoyl-CoA + NAD+ | cytosol | 1.1.1.35 | WP_046858265.1 or WP_046858273.1 or WP_046858342.1 | -
HACD3i: 3-hydroxyacyl-CoA dehydrogenase (3-oxooctanoyl-CoA) | (S)-3-Hydroxyoctanoyl-CoA + NAD+ => 3-Oxooctanoyl-CoA + H+ + NADH | cytosol | 1.1.1.35 | WP_046858124.1 or WP_046858265.1 | -
ACACT4r: Acetyl-CoA C-acyltransferase (octanoyl-CoA) (r) | Acetyl-CoA + Octanoyl-CoA (n-C8:0CoA) <=> 3-Oxodecanoyl-CoA + CoA | cytosol | 2.3.1.9 | WP_046858272.1 or WP_046859008.1 | -
HACD4: 3-hydroxyacyl-CoA dehydrogenase (3-oxodecanoyl-CoA) | 3-Oxodecanoyl-CoA + H+ + NADH <=> (S)-3-Hydroxydecanoyl-CoA + NAD+ | cytosol | 1.1.1.35 | WP_046858265.1 or WP_046858273.1 or WP_046858342.1 | -
ECOAH4: 3-hydroxyacyl-CoA dehydratase (3-hydroxydecanoyl-CoA) | (S)-3-Hydroxydecanoyl-CoA <=> Trans-Dec-2-enoyl-CoA + H2O | cytosol | 4.2.1.74 | WP_046858265.1 or WP_046858276.1 or WP_046858957.1 or WP_046858959.1 or WP_046860954.1 | -
ACOAD4f: Acyl-CoA dehydrogenase (decanoyl-CoA) | Decanoyl-CoA (n-C10:0CoA) + FAD <=> Trans-Dec-2-enoyl-CoA + FADH2 | cytosol | 1.3.99.3 | WP_046858387.1 or WP_063370437.1 | -
HACD4i: 3-hydroxyacyl-CoA dehydrogenase (3-oxodecanoyl-CoA) | (S)-3-Hydroxydecanoyl-CoA + NAD+ => 3-Oxodecanoyl-CoA + H+ + NADH | cytosol | 1.1.1.35 | WP_046858124.1 or WP_046858265.1 | -
ACACT6r: Acetyl-CoA C-acyltransferase (dodecanoyl-CoA) (r) | Acetyl-CoA + Dodecanoyl-CoA (n-C12:0CoA) <=> 3-Oxotetradecanoyl-CoA + CoA | cytosol | 2.3.1.9 | WP_046858272.1 or WP_046859008.1 | -
HACD6: 3-hydroxyacyl-CoA dehydrogenase (3-oxotetradecanoyl-CoA) | 3-Oxotetradecanoyl-CoA + H+ + NADH <=> (S)-3-Hydroxytetradecanoyl-CoA + NAD+ | cytosol | 1.1.1.35 | WP_046858265.1 or WP_046858273.1 or WP_046858342.1 | -
HACD6i: 3-hydroxyacyl-CoA dehydrogenase (3-oxotetradecanoyl-CoA) | (S)-3-Hydroxytetradecanoyl-CoA + NAD+ => 3-Oxotetradecanoyl-CoA + H+ + NADH | cytosol | 1.1.1.35 | WP_046858124.1 or WP_046858265.1 | -
ACACT7r: Acetyl-CoA C-acyltransferase (tetradecanoyl-CoA) (r) | Acetyl-CoA + Tetradecanoyl-CoA (n-C14:0CoA) <=> 3-Oxohexadecanoyl-CoA + CoA | cytosol | 2.3.1.9 | WP_046858272.1 or WP_046859008.1 | -
HACD7: 3-hydroxyacyl-CoA dehydrogenase (3-oxohexadecanoyl-CoA) | 3-Oxohexadecanoyl-CoA + H+ + NADH <=> (S)-3-Hydroxyhexadecanoyl-CoA + NAD+ | cytosol | 1.1.1.35 | WP_046858265.1 or WP_046858273.1 or WP_046858342.1 | -
HACD7i: 3-hydroxyacyl-CoA dehydrogenase (3-oxohexadecanoyl-CoA) | (S)-3-Hydroxyhexadecanoyl-CoA + NAD+ => 3-Oxohexadecanoyl-CoA + H+ + NADH | cytosol | 1.1.1.35 | WP_046858124.1 or WP_046858265.1 | -
ACACT8r: Acetyl-CoA acyltransferase (hexadecanoyl-CoA), (r) | 3-Oxooctadecanoyl-CoA + CoA <=> Acetyl-CoA + Palmitoyl-CoA (n-C16:0CoA) | cytosol | - | WP_046858272.1 or WP_046859008.1 | -
ACCOAC: Acetyl-CoA carboxylase | Acetyl-CoA + ATP + Bicarbonate => ADP + H+ + Malonyl-CoA + Phosphate | cytosol | 6.4.1.2 | - | -
MCOATA: Malonyl-CoA-ACP transacylase | Acyl carrier protein + Malonyl-CoA <=> CoA + Malonyl-[acyl-carrier protein] | cytosol | 2.3.1.86 | WP_082117152.1 or (WP_046858560.1 and WP_046860223.1) | -
C120SN: Fatty acid biosynthesis (n-C12:0) | Acetoacetyl-ACP + 14 H+ + 4 Malonyl-[acyl-carrier protein] + 10 NADPH => 4 Acyl carrier protein + 4 CO2 + Dodecanoyl-ACP (n-C12:0ACP) + 5 H2O + 10 NADP+ | cytosol | - | (WP_046858559.1 and WP_046858561.1 and WP_046859162.1 and WP_046859239.1) or (WP_046858559.1 and WP_046858561.1 and WP_046859162.1 and WP_082116986.1) | -
ACOATA: Acetyl-CoA ACP transacylase | Acyl carrier protein + Acetyl-CoA <=> Acetyl-ACP + CoA | cytosol | 2.3.1.86 | WP_046858558.1 or WP_046858561.1 or (WP_046858558.1 and WP_046858560.1) | -
KAS14: Beta-ketoacyl-ACP synthase | Acetyl-ACP + H+ + Malonyl-[acyl-carrier protein] => Acyl carrier protein + Acetoacetyl-ACP + CO2 | cytosol | 2.3.1.86 | WP_046858267.1 or WP_046858561.1 | -
C140SN: Fatty acid biosynthesis (n-C14:0) | Acetoacetyl-ACP + 17 H+ + 5 Malonyl-[acyl-carrier protein] + 12 NADPH => 5 Acyl carrier protein + 5 CO2 + 6 H2O + Myristoyl-ACP (n-C14:0ACP) + 12 NADP+ | cytosol | - | (WP_046858559.1 and WP_046858561.1 and WP_046859162.1 and WP_046859239.1) or (WP_046858559.1 and WP_046858561.1 and WP_046859162.1 and WP_082116986.1) | -
C160SN: Fatty acid biosynthesis (n-C16:0) | Acetoacetyl-ACP + 20 H+ + 6 Malonyl-[acyl-carrier protein] + 14 NADPH => 6 Acyl carrier protein + 6 CO2 + 7 H2O + 14 NADP+ + Palmitoyl-ACP (n-C16:0ACP) | cytosol | - | (WP_046858559.1 and WP_046858561.1 and WP_046859162.1 and WP_046859239.1) or (WP_046858559.1 and WP_046858561.1 and WP_046859162.1 and WP_082116986.1) | -
KAS16: 3-hydroxy-myristoyl-ACP synthesis | Dodecanoyl-ACP (n-C12:0ACP) + 2 H+ + Malonyl-[acyl-carrier protein] + NADPH => (R)-3-Hydroxytetradecanoyl-[acyl-carrier protein] + Acyl carrier protein + CO2 + NADP+ | cytosol | - | WP_046858559.1 and WP_046858561.1 | -
KAS15: Beta-ketoacyl-ACP synthase (2) | Acetyl-CoA + H+ + Malonyl-[acyl-carrier protein] => Acetoacetyl-ACP + CO2 + CoA | cytosol | 2.3.1.180 | WP_046858558.1 or WP_046858561.1 | -
MACPD: Malonyl-ACP decarboxylase | H+ + Malonyl-[acyl-carrier protein] => Acetyl-ACP + CO2 | cytosol | 4.1.1.87 | WP_046858561.1 or WP_046858946.1 | -
ACACT5r: Acetyl-CoA C-acyltransferase (decanoyl-CoA) (r) | 3-Oxododecanoyl-CoA + CoA => Acetyl-CoA + Decanoyl-CoA (n-C10:0CoA) | cytosol | 2.3.1.9 | WP_046858272.1 or WP_046859008.1 | -
CDAPPA_EC: CDP-Diacylglycerol pyrophostatase (Ecoli) | H2O + 0.02 CDPdiacylglycerol (E coli) => CMP + 2 H+ + 0.02 Phosphatidate (E.coli) | cytosol | - | - | -
DASYN_EC: CDP-Diacylglycerol synthetase (Ecoli) | CTP + H+ + 0.02 Phosphatidate (E.coli) <=> Diphosphate + 0.02 CDPdiacylglycerol (E coli) | cytosol | - | WP_046858245.1 | -
HACD5: 3-hydroxyacyl-CoA dehydrogenase (3-oxododecanoyl-CoA) | 3-Oxododecanoyl-CoA + H+ + NADH <=> (S)-3-Hydroxydodecanoyl-CoA + NAD+ | cytosol | 1.1.1.35 | WP_046858265.1 or WP_046858273.1 or WP_046858342.1 | -
HACD5i: 3-hydroxyacyl-CoA dehydrogenase (3-oxododecanoyl-CoA) | (S)-3-Hydroxydodecanoyl-CoA + NAD+ => 3-Oxododecanoyl-CoA + H+ + NADH | cytosol | 1.1.1.35 | WP_046858124.1 or WP_046858265.1 | -
HACD8: 3-hydroxyacyl-CoA dehydrogenase (3-oxooctadecanoyl-CoA), peroxisomal | 3-Oxooctadecanoyl-CoA + H+ + NADH <=> (S)-3-Hydroxyoctadecanoyl-CoA + NAD+ | cytosol | 1.1.1.35 | WP_046858265.1 or WP_046858342.1 | -
HACD8i: 3-hydroxyacyl-CoA dehydrogenase (3-oxooctadecanoyl-CoA) | (S)-3-Hydroxyoctadecanoyl-CoA + NAD+ => 3-Oxooctadecanoyl-CoA + H+ + NADH | cytosol | 1.1.1.35 | WP_046858124.1 or WP_046858265.1 | -